Purine nucleoside salvage in Nasonia vitripennis

Class: Purine metabolism. Proteins placed by automatic annotation (unreviewed entries).

Member: purine-nucleoside phosphorylase (EC 2.4.2.1). Genes: 100121298 (A0A7M7G6W3)
  guanosine + phosphate = alpha-D-ribose 1-phosphate + guanine [RHEA:13233]
  inosine + phosphate = alpha-D-ribose 1-phosphate + hypoxanthine [RHEA:27646]
  2'-deoxyguanosine + phosphate = 2-deoxy-alpha-D-ribose 1-phosphate + guanine [RHEA:27738]
  2'-deoxyinosine + phosphate = 2-deoxy-alpha-D-ribose 1-phosphate + hypoxanthine [RHEA:27750]
